Solute transport > carrier-mediated transport > MFS superfamily > SP family > inositol transporter (INT)
Brachypodium distachyon, MapMan bin assignment (PLAZA 5.0)

Identifier: 24.2.2.1.3
Parent bin: Solute transport > carrier-mediated transport > MFS superfamily > SP family

Genes assigned to this bin (3):
- LOC100836829 (probable inositol transporter 2)
- LOC100834044 (probable inositol transporter 2)
- LOC100840379 (inositol transporter 1)
